A KEGG organism pathway
Organism: Halorhabdus utahensis (Prokaryotes > Archaea > Methanobacteriota > Halorhabdus)
Projected from a reference pathway through KEGG orthologs, so not all of it need apply to this organism.
Only part of this genome's gene assignments is listed here.

## Reactions
  trans-Cinnamate => cis-3-(3-Carboxyethenyl)-3,5-cyclohexadiene-1,2-diol. trans-Cinnamate + Oxygen + NADH + H+ <=> cis-3-(3-Carboxyethenyl)-3,5-cyclohexadiene-1,2-diol + NAD+ (R06783, EC 1.14.12.19). Catalysed by 3-phenylpropionate/trans-cinnamate dioxygenase ferredoxin reductase component: Huta_1813.
  (3S)-3-Hydroxyadipyl-CoA => 3-Oxoadipyl-CoA. (3S)-3-Hydroxyadipyl-CoA + NAD+ <=> 3-Oxoadipyl-CoA + NADH + H+ (R06941, EC 1.1.1.157). Catalysed by 3-hydroxybutyryl-CoA dehydrogenase: Huta_0449.
  Phenylpropanoate => cis-3-(Carboxy-ethyl)-3,5-cyclo-hexadiene-1,2-diol. Phenylpropanoate + Oxygen + NADH + H+ <=> cis-3-(Carboxy-ethyl)-3,5-cyclo-hexadiene-1,2-diol + NAD+ (R06782, EC 1.14.12.19). Catalysed by 3-phenylpropionate/trans-cinnamate dioxygenase ferredoxin reductase component: Huta_1813.
  Phenylpyruvate <=> L-Phenylalanine. L-Phenylalanine + 2-Oxoglutarate <=> Phenylpyruvate + L-Glutamate (R00694, EC 2.6.1.1, 2.6.1.9). Catalysed by aspartate aminotransferase: Huta_2538; histidinol-phosphate aminotransferase: Huta_0367.
  L-Phenylalanine => 2-Phenylacetamide. L-Phenylalanine + Oxygen <=> 2-Phenylacetamide + CO2 (R00698, EC 1.11.1.21). Catalysed by catalase-peroxidase: Huta_2757.

Name of this pathway: Phenylalanine metabolism - Halorhabdus utahensis
KEGG pathway hut00360
Class: Metabolism > Amino acid metabolism
